L-histidine degradation into L-glutamate in Limibacillus halophilus

Class: Amino-acid degradation. Proteins placed by automatic annotation (unreviewed entries).

Sub-pathway: N-formimidoyl-L-glutamate from L-histidine
Step 1 of 3: histidine ammonia-lyase (EC 4.3.1.3). Genes: hutH (FHR98_000035, A0A839SPU2), hutH (FHR98_002440, A0A839SYM3)
  L-histidine = trans-urocanate + NH4(+) [RHEA:21232]
Step 2 of 3: urocanate hydratase (EC 4.2.1.49). Genes: hutU (FHR98_002439, A0A839SWU1)
  4-imidazolone-5-propanoate = trans-urocanate + H2O [RHEA:13101]
Step 3 of 3: imidazolonepropionase (EC 3.5.2.7). Genes: hutI (FHR98_000034, A0A839SPC0), hutI (FHR98_001194, A0A839SVA4)
  4-imidazolone-5-propanoate + H2O = N-formimidoyl-L-glutamate [RHEA:23660]

Not placed at a step:
Other members. Genes: FHR98_002450 (A0A839SYN3)
